Organism: Caryophanon latum. Proteins placed by automatic annotation (unreviewed entries).

Sub-pathway: 7,8-dihydroneopterin triphosphate from GTP
Step 1 of 1: GTP cyclohydrolase I (EC 3.5.4.16). Genes: folE (A6K76_12520, A0A1C0YQP1)
  GTP + H2O = 7,8-dihydroneopterin 3'-triphosphate + formate + H(+) [RHEA:17473]

Pathway: 7,8-dihydroneopterin triphosphate biosynthesis (cofactor biosynthesis) in Caryophanon latum.
